Organism: Kalanchoe laxiflora
Source: KlaxifloraCyc enzyme list, placed on PMN pathways by enzyme name (computationally predicted pathway/genome database)

Reaction steps:
1. 2 (2E,6E)-farnesyl diphosphate + NAD(P)H + H+ <=> squalene + 2 diphosphate + NAD(P)+ (EC 2.5.1.21)
   enzyme: squalene synthase, encoded by Kalax.0446s0012, Kalax.0330s0006, Kalax.0053s0110, Kalax.0027s0035, Kalax.1726s0002
2. squalene + dioxygen + a reduced [NADPH-hemoprotein reductase] => (3S)-2,3-epoxy-2,3-dihydrosqualene + H2O + an oxidized [NADPH-hemoprotein reductase] (EC 1.14.14.17)
   enzyme: squalene,NADPH:oxygen oxidoreductase (2,3-epoxidizing), encoded by Kalax.0377s0058, Kalax.0266s0038, Kalax.0880s0009, Kalax.0035s0133, Kalax.0636s0020, Kalax.0302s0013, Kalax.0114s0072, Kalax.0889s0003, Kalax.0703s0008, Kalax.0015s0139, Kalax.0002s0135

Genes (16): Kalax.0446s0012, Kalax.0330s0006, Kalax.0053s0110, Kalax.0027s0035, Kalax.1726s0002, Kalax.0377s0058, Kalax.0266s0038, Kalax.0880s0009, Kalax.0035s0133, Kalax.0636s0020, Kalax.0302s0013, Kalax.0114s0072, Kalax.0889s0003, Kalax.0703s0008, Kalax.0015s0139, Kalax.0002s0135

This is the pathway epoxysqualene biosynthesis

Identifier: PWY-5670
Pathway class: Fatty Acid and Lipid Biosynthesis; Triterpenoid Biosynthesis
Part of: plant sterol biosynthesis II; phytosterol biosynthesis (plants)
Linked pathways: (2E,6E)-farnesyl diphosphate -> trans, trans-farnesyl diphosphate biosynthesis
Evidence in the reference record: computational

Summary (from the reference record of this pathway):
squalene is a naturally occurring polyprenyl compound primarily known for its key role as an intermediate in sterol biosynthesis. The name originates from the scientific name for the shark (Squalus spp.), since shark liver oil is considered the richest source of squalene. However, squalene is abundant in many plant oils, including olive oil, palm oil, wheat-germ oil, amaranth oil, and rice bran oil. Squalene is structurally similar to β-carotene, and is produced in two steps from two molecules of (2E,6E)-farnesyl diphosphate which are joined and reduced by the enzyme squalene synthase. After its biosynthesis, squalene can be transported to other areas of the body for incorporation into tissues (in humans, about 60 percent of dietary squalene is absorbed and transported in serum to be distributed ubiquitously in different tissues, with the greatest concentration in the skin [PMID 9988781]) or it can be further metabolized by the enzyme squalene monooxygenase, generating (3S)-2,3-epoxy-2,3-dihydrosqualene. The fate of (3S)-2,3-epoxy-2,3-dihydrosqualene is different in different organisms. In animals and fungi it is substrate for lanosterol synthase, an enzyme that generates lanosterol, a main gateway for the synthesis of all other sterols in these organisms, including cholesterol (see cholesterol biosynthesis I). In plants (3S)-2,3-epoxy-2,3-dihydrosqualene is processed by cycloartenol synthase, which generates cycloartenol. This compound is then converted to many different sterol compounds (see phytosterol biosynthesis (plants)). Sterol biosynthesis by prokaryotic organisms is very rare. However, steroid precursors including lanosterol and cycloartenol were isolated from several prokaryotes, including Stigmatella aurantiaca [PMID 12519197], Nannocystis exedens, Gemmata obscuriglobus [PMID 14660793] and Methylosphaera hansonii [PMID 10802170]. In addtions, genes encoding the enzymes sqalene epoxidase and lanosterol synthase have been cloned from Methylococcus capsulatus [PMID 17928701].
